Organism: Homo sapiens

Predicted complexes listed under this subunit:
GPRC5D, [this subunit] [hu.MAP3]
FA2H, GPRC5D, [this subunit] [hu.MAP3]

Subunit: SEC63